Pathway: Tyrosine metabolism - Acidiferrobacter thiooxydans
KEGG pathway aty00350
Organism: Acidiferrobacter thiooxydans (Prokaryotes > Bacteria > other Gammaproteobacteria > Acidiferrobacter)
Derived from the reference map by orthology, which does not show that the pathway is active here.
Only part of this genome's gene assignments is listed here.
Class: Metabolism > Amino acid metabolism

[Reactions]
- L-Tyrosine <=> 3-(4-Hydroxyphenyl)pyruvate. L-Tyrosine + 2-Oxoglutarate <=> 3-(4-Hydroxyphenyl)pyruvate + L-Glutamate (R00734, EC 2.6.1.1, 2.6.1.9). Catalysed by aspartate aminotransferase: A9R16_010865; histidinol-phosphate aminotransferase: hisC (A9R16_004725), A9R16_013165.
- Succinate semialdehyde => Succinate. Succinate semialdehyde + NAD+ + H2O <=> Succinate + NADH + H+ (R00713, EC 1.2.1.16). Catalysed by succinate-semialdehyde dehydrogenase / glutarate-semialdehyde dehydrogenase: A9R16_014305.
- Succinate semialdehyde => Succinate. Succinate semialdehyde + NADP+ + H2O <=> Succinate + NADPH + H+ (R00714, EC 1.2.1.16, 1.2.1.79). Catalysed by succinate-semialdehyde dehydrogenase / glutarate-semialdehyde dehydrogenase: A9R16_014305.
- 3,4-Dihydroxyphenylethyleneglycol <=> 3,4-Dihydroxymandelaldehyde. 3,4-Dihydroxyphenylethyleneglycol + NAD+ <=> 3,4-Dihydroxymandelaldehyde + NADH + H+ (R04880, EC 1.1.1.1). Catalysed by S-(hydroxymethyl)glutathione dehydrogenase / alcohol dehydrogenase: A9R16_004560.
